# Lipid metabolism > sphingolipid biosynthesis > delta-4 sphingolipid desaturase (DSD)

Organism: Aegilops tauschii
Source: MapMan bin assignment (PLAZA 5.0)

Genes assigned to this bin (1):
- AET2Gv20833800

Identifier: 5.4.5
Parent bin: Lipid metabolism > sphingolipid biosynthesis
